Organism: Probosciger aterrimus. Proteins placed by automatic annotation (unreviewed entries).

Sub-pathway: IMP from hypoxanthine
Step 1 of 1: hypoxanthine phosphoribosyltransferase (EC 2.4.2.8). Genes: Prtfdc1 (PROATE_R05476, A0A7K5F3H6)
  IMP + diphosphate = hypoxanthine + 5-phospho-alpha-D-ribose 1-diphosphate [RHEA:17973]
Step 1 of 1: hypoxanthine phosphoribosyltransferase (EC 2.4.2.8). Genes: Hprt1_1 (PROATE_R06726, A0A7K5FZJ3)
  IMP + diphosphate = hypoxanthine + 5-phospho-alpha-D-ribose 1-diphosphate [RHEA:17973]
  GMP + diphosphate = guanine + 5-phospho-alpha-D-ribose 1-diphosphate [RHEA:25424]
Step 1 of 1: hypoxanthine phosphoribosyltransferase (EC 2.4.2.8). Genes: Hprt1_0 (PROATE_R10880, A0A7K5FJT7)
  GMP + diphosphate = guanine + 5-phospho-alpha-D-ribose 1-diphosphate [RHEA:25424]
  IMP + diphosphate = hypoxanthine + 5-phospho-alpha-D-ribose 1-diphosphate [RHEA:17973]

Not placed at a step:
Other members. Genes: Ampd3 (PROATE_R12590, A0A7K5FJL0)

Pathway: IMP biosynthesis via salvage pathway (purine metabolism) in Probosciger aterrimus.
